Mismatch repair - Staphylococcus epidermidis RP62A (MRSE)
KEGG pathway ser03430
Organism: Staphylococcus epidermidis RP62A (MRSE) (Prokaryotes > Bacteria > Bacilli > Staphylococcus)
Projected from a reference pathway through KEGG orthologs, so not all of it need apply to this organism.
Class: Genetic Information Processing > Replication and repair

## Genes
hexA (SERP0863): DNA mismatch repair protein HexA [K03555]
SERP0727: MutS2 family protein [K07456]
hexB (SERP0864): DNA mismatch repair protein HexB [K03572]
pcrA (SERP1443): ATP-dependent DNA helicase PcrA [K03657; EC 5.6.2.4]
xseA (SERP1084): exodeoxyribonuclease VII, large subunit [K03601; EC 3.1.11.6]
xseB (SERP1083): exodeoxyribonuclease VII, small subunit [K03602; EC 3.1.11.6]
recJ (SERP1199): single-stranded-DNA-specific exonuclease RecJ [K07462; EC 3.1.-.-]
SERP1590: single-stranded-DNA-specific exonuclease RecJ, putative [K07462; EC 3.1.-.-]
ssb (SERP0045): single-stranded DNA-binding protein [K03111]
SERP1703: single-stranded DNA-binding protein family [K03111]
dnaE (SERP1266): DNA polymerase III, alpha subunit [K02337; EC 2.7.7.7]
SERP1537: DNA polymerase III, alpha subunit, putative [K02337; EC 2.7.7.7]
SERP1538: DNA polymerase III, alpha subunit, truncation [K02337; EC 2.7.7.7]
SERP0831: DNA polymerase III, alpha subunit, Gram-positive type [K03763; EC 2.7.7.7]
dnaN (SERP2552): DNA polymerase III, beta subunit [K02338; EC 2.7.7.7]
dnaX (SERP0114): DNA polymerase III, gamma and tau subunits [K02343; EC 2.7.7.7]
SERP1154: conserved hypothetical protein [K02340; EC 2.7.7.7]
SERP0122: DNA polymerase III, delta prime subunit, putative [K02341; EC 2.7.7.7]
SERP1432: exonuclease [K02342; EC 2.7.7.7]
ligA (SERP1442): DNA ligase, NAD-dependent [K01972; EC 6.5.1.2]
